A KEGG organism pathway
Organism: Neisseria animaloris (Prokaryotes > Bacteria > Betaproteobacteria > Neisseria)
Projected from a reference pathway through KEGG orthologs, so not all of it need apply to this organism.

[Reaction sequence 1]
1) Acetyl-CoA <=> Acetyl phosphate. Acetyl-CoA + Orthophosphate <=> CoA + Acetyl phosphate (R00230, EC 2.3.1.8). Catalysed by phosphate acetyltransferase: pta (NCTC12227_00190).
2) Acetyl phosphate <=> Acetate. ATP + Acetate <=> ADP + Acetyl phosphate (R00315, EC 2.7.2.1). Catalysed by acetate kinase: ackA (NCTC12227_00735).

[Reaction sequence 2 (genes listed for only part of it)]
1) Acetyl-CoA => Pyruvate. Reaction R01196 or R10866. No gene is listed for this step.
2) Pyruvate => Phosphoenolpyruvate. ATP + Pyruvate + H2O <=> AMP + Phosphoenolpyruvate + Orthophosphate (R00199, EC 2.7.9.2). Catalysed by pyruvate, water dikinase: ppsA (NCTC12227_01439).
3) Phosphoenolpyruvate => Oxaloacetate. Orthophosphate + Oxaloacetate <=> H2O + Phosphoenolpyruvate + CO2 (R00345, EC 4.1.1.31). Catalysed by phosphoenolpyruvate carboxylase: ppc (NCTC12227_00288).
4) Oxaloacetate => (S)-Malate. (S)-Malate + NAD+ <=> Oxaloacetate + NADH + H+ (R00342, EC 1.1.1.37). Catalysed by malate dehydrogenase: mdh (NCTC12227_01070).
5) (S)-Malate <=> Fumarate. (S)-Malate <=> Fumarate + H2O (R01082, EC 4.2.1.2). Catalysed by fumarate hydratase, class I: fumA (NCTC12227_01733).
6) Fumarate <=> Succinate. Quinone + Succinate <=> Hydroquinone + Fumarate (R02164, EC 1.3.5.1). Catalysed by succinate dehydrogenase flavoprotein subunit: sdhA_2 (NCTC12227_01066); succinate dehydrogenase iron-sulfur subunit: sdhB_2 (NCTC12227_01065); succinate dehydrogenase cytochrome b subunit: sdhC (NCTC12227_01068); succinate dehydrogenase membrane anchor subunit: sdhD (NCTC12227_01067); succinate dehydrogenase flavoprotein subunit: sdhA_1 (NCTC12227_00799); succinate dehydrogenase iron-sulfur subunit: sdhB_1 (NCTC12227_00798); succinate dehydrogenase subunit C: frdC (NCTC12227_00797); succinate dehydrogenase subunit D: frdD (NCTC12227_00796).
7) Succinate => Succinyl-CoA. ATP + Succinate + CoA <=> ADP + Orthophosphate + Succinyl-CoA (R00405, EC 6.2.1.5). Catalysed by succinyl-CoA synthetase alpha subunit: sucD (NCTC12227_01055); succinyl-CoA synthetase beta subunit: sucC (NCTC12227_01056).
8) Succinyl-CoA => 2-Oxoglutarate. Reaction R01197. No gene is listed for this step.
9) 2-Oxoglutarate => Isocitrate. Isocitrate + NADP+ <=> 2-Oxoglutarate + CO2 + NADPH + H+ (R00267, EC 1.1.1.42). Catalysed by isocitrate dehydrogenase: icd (NCTC12227_00757).
10) Isocitrate => cis-Aconitate. Isocitrate <=> cis-Aconitate + H2O (R01900, EC 4.2.1.3). Catalysed by aconitate hydratase 2 / 2-methylisocitrate dehydratase: acnB (NCTC12227_00144).
11) cis-Aconitate => Citrate. Citrate <=> cis-Aconitate + H2O (R01325, EC 4.2.1.3). Catalysed by aconitate hydratase 2 / 2-methylisocitrate dehydratase: acnB.
12) Citrate => (3S)-Citryl-CoA. Reaction R01322. No gene is listed for this step.
13) (3S)-Citryl-CoA => Oxaloacetate + Acetyl-CoA. Reaction R00354. No gene is listed for this step.

[Further reactions]
Acetyl-CoA => Malonyl-CoA. ATP + Acetyl-CoA + HCO3- <=> ADP + Orthophosphate + Malonyl-CoA (R00742, EC 6.4.1.2). Catalysed by acetyl-CoA carboxylase, biotin carboxylase subunit: accC (NCTC12227_01690); acetyl-CoA carboxylase carboxyl transferase subunit alpha: accA (NCTC12227_00907); acetyl-CoA carboxylase carboxyl transferase subunit beta: accD (NCTC12227_01267); acetyl-CoA carboxylase biotin carboxyl carrier protein: accB (NCTC12227_01689).
Acetoacetyl-CoA => Acetyl-CoA. 2 Acetyl-CoA <=> CoA + Acetoacetyl-CoA (R00238, EC 2.3.1.9). Catalysed by acetyl-CoA C-acetyltransferase: thlA (NCTC12227_01490).
Formate + Tetrahydrofolate => 10-Formyltetrahydrofolate. Tetrahydrofolate + Formate + ATP <=> ADP + Orthophosphate + 10-Formyltetrahydrofolate (R00943, EC 6.3.4.3). Catalysed by formate--tetrahydrofolate ligase: fhs (NCTC12227_00077).
10-Formyltetrahydrofolate => 5,10-Methenyltetrahydrofolate. 5,10-Methenyltetrahydrofolate + H2O <=> 10-Formyltetrahydrofolate + H+ (R01655, EC 3.5.4.9). Catalysed by methylenetetrahydrofolate dehydrogenase (NADP+) / methenyltetrahydrofolate cyclohydrolase: folD (NCTC12227_00082).
5,10-Methenyltetrahydrofolate => 5,10-Methylenetetrahydrofolate. 5,10-Methylenetetrahydrofolate + NADP+ <=> 5,10-Methenyltetrahydrofolate + NADPH (R01220, EC 1.5.1.5). Catalysed by methylenetetrahydrofolate dehydrogenase (NADP+) / methenyltetrahydrofolate cyclohydrolase: folD.
5,10-Methylenetetrahydrofolate => 5-Methyltetrahydrofolate. 5-Methyltetrahydrofolate + NAD+ <=> 5,10-Methylenetetrahydrofolate + NADH + H+ (R07168, EC 1.5.1.54). Catalysed by methylenetetrahydrofolate reductase (NADH): metF (NCTC12227_01504).

The pathway described above: Carbon fixation pathways in prokaryotes - Neisseria animaloris
KEGG pathway nani00720
Class: Metabolism > Energy metabolism

[Modules complete in this genome]
Phosphate acetyltransferase-acetate kinase pathway, acetyl-CoA => acetate (M00579)
